Organism: Ananas comosus
Source: MapMan bin assignment (PLAZA 5.0)

Plastidial (18):
- LOC109709375 (transcription termination factor MTERF4, chloroplastic)
- Aco026050
- Aco026969
- Aco007332
- LOC109710279 (chloroplastic group IIB intron splicing facilitator CRS2, chloroplastic)
- Aco005517
- LOC109706799 (pentatricopeptide repeat-containing protein At1g09900-like)
- Aco021218
- Aco004209
- Aco019260
- LOC109707215 (pentatricopeptide repeat-containing protein OTP51, chloroplastic)
- Aco007236
- Aco013617
- Aco024841
- LOC109715014 (pentatricopeptide repeat-containing protein At4g25270, chloroplastic)
- Aco018319
- LOC109711733 (DExH-box ATP-dependent RNA helicase DExH15 chloroplastic)
- Aco028035

Mitochondrial (20):
- LOC109728226 (uncharacterized CRM domain-containing protein At3g25440, chloroplastic)
- Aco001162
- Aco004411
- Aco025657
- Aco003735
- Aco019146
- Aco020317
- Aco015906
- Aco028811
- Aco008269
- Aco015916
- LOC109710222 (pentatricopeptide repeat-containing protein At1g74900, mitochondrial-like)
- Aco024124
- LOC109718301 (peptidyl-tRNA hydrolase, mitochondrial)
- LOC109724668 (CRS2-associated factor 2, mitochondrial)
- LOC109715699 (protein ROOT PRIMORDIUM DEFECTIVE 1)
- Aco004334
- Aco021081
- Aco007476
- Aco018827

MapMan bin: RNA processing > organelle machinery > pre-mRNA splicing
Identifier: 16.11.4
Parent bin: RNA processing > organelle machinery
Child terms with annotated genes: RNA processing > organelle machinery > pre-mRNA splicing > plastidial RNA splicing (18); RNA processing > organelle machinery > pre-mRNA splicing > mitochondrial RNA splicing (20)
